Pathway: Vitamin B6 metabolism - Clostridium manihotivorum
KEGG pathway cmah00750
Organism: Clostridium manihotivorum (Prokaryotes > Bacteria > Clostridia > Clostridium)
The steps and any description are KEGG's general ones. This genome's genes are matched to them by orthology.
Class: Metabolism > Metabolism of cofactors and vitamins

[Reactions]
  D-Ribose 5-phosphate + D-Glyceraldehyde 3-phosphate + L-Glutamine => Pyridoxal phosphate. D-Ribose 5-phosphate + D-Glyceraldehyde 3-phosphate + L-Glutamine <=> Pyridoxal phosphate + L-Glutamate + 3 H2O + Orthophosphate (R10089, EC 4.3.3.6). Catalysed by pyridoxal 5'-phosphate synthase pdxS subunit: C1I91_23840; pyridoxal 5'-phosphate synthase pdxT subunit: C1I91_23835.
  O-Phospho-4-hydroxy-L-threonine => 4-Hydroxy-L-threonine. O-Phospho-4-hydroxy-L-threonine + H2O <=> 4-Hydroxy-L-threonine + Orthophosphate (R05086, EC 4.2.3.1). Catalysed by threonine synthase: C1I91_27615.
  Pyridoxal => Pyridoxal phosphate. ATP + Pyridoxal <=> ADP + Pyridoxal phosphate (R00174, EC 2.7.1.35). Catalysed by pyridoxine kinase: C1I91_00800.
  Pyridoxine => Pyridoxine phosphate. ATP + Pyridoxine <=> ADP + Pyridoxine phosphate (R01909, EC 2.7.1.35). Catalysed by pyridoxine kinase: C1I91_00800.
  Pyridoxamine => Pyridoxamine phosphate. ATP + Pyridoxamine <=> ADP + Pyridoxamine phosphate (R02493, EC 2.7.1.35). Catalysed by pyridoxine kinase: C1I91_00800.

[Modules complete in this genome]
  Pyridoxal phosphate biosynthesis, R5P + glyceraldehyde-3P + glutamine => pyridoxal-P (M00916)
